Path2Models BMID000000141736: Carbon fixation pathways in prokaryotes
Organism: Sclerotinia sclerotiorum (strain ATCC 18683 / 1980 / Ss-1)
26 reactions and 44 genes.
The model assigns no subsystems; reactions are grouped by the KEGG pathway of their KEGG reaction, so a group may be only a fragment of its pathway. Arrows are two-way because the pipeline did not curate directions.

reaction | equation | compartment | EC | gene rule | PMID
Succinate:CoA ligase (ADP-forming) | ADP + phosphate + succinyl-CoA(5-) <=> CoA + succinate(2-) + ATP | intracellular | 6.2.1.4, 6.2.1.5 | SS1G_06854 or SS1G_07524 or SS1G_07857 | -
Succinate:(acceptor) oxidoreductase | H(+) + succinate(2-) + FAD <=> H(+) + FADH2 + fumarate(2-) | intracellular | 1.3.5.1, 1.3.99.1 | SS1G_01661 or SS1G_04384 or SS1G_06173 or SS1G_07864 | -
(S)-malate hydro-lyase (fumarate-forming) | H2O + fumarate(2-) <=> (S)-malate | intracellular | 4.2.1.2 | SS1G_05243 | -
(S)-malate:NAD+ oxidoreductase | H(+) + NADH(2-) + oxaloacetate <=> NAD(+) + (S)-malate | intracellular | 1.1.1.299, 1.1.1.37, 1.1.1.38 | SS1G_08975 or SS1G_13825 | -
5-methyltetrahydrofolate:NAD+ oxidoreductase | H(+) + NADH(2-) + (6R)-5,10-methylenetetrahydrofolate <=> 5-methyltetrahydrofolate(2-) + NAD(+) | intracellular | 1.5.1.20 | SS1G_02009 or SS1G_09764 | -
(S)-3-Hydroxybutanoyl-CoA:NAD+ oxidoreductase | H(+) + NADH(2-) + acetoacetyl-CoA(4-) <=> (S)-3-hydroxybutanoyl-CoA(4-) + NAD(+) | intracellular | 1.1.1.157, 1.1.1.211, 1.1.1.35 | SS1G_00672 | -
(S)-3-Hydroxybutanoyl-CoA hydro-lyase | H2O + crotonoyl-CoA(4-) <=> (S)-3-hydroxybutanoyl-CoA(4-) | intracellular | 4.2.1.-, 4.2.1.116, 4.2.1.17, 4.2.1.55 | SS1G_00237 | -
isocitrate hydro-lyase (cis-aconitate-forming) | H2O + cis-aconitate(3-) <=> isocitrate(3-) | intracellular | 4.2.1.3 | SS1G_10635 or SS1G_11047 | -
Isocitrate:NADP+ oxidoreductase (decarboxylating) | CO(2) + 2-oxoglutarate + NADPH <=> NADP(+) + isocitrate(3-) | intracellular | 1.1.1.42 | SS1G_04924 or SS1G_04160 or SS1G_09958 | -
3-hydroxypropionate:NADP+ oxidoreductase | H(+) + 3-oxopropanoate + NADPH <=> NADP(+) + 3-hydroxypropanoate | intracellular | 1.1.1.-, 1.1.1.298 | SS1G_13805 | -
3-oxopropanoate:NADP+ oxidoreductase (CoA-malonylating) | H(+) + malonyl-CoA(5-) + NADPH <=> CoA + 3-oxopropanoate + NADP(+) | intracellular | 1.2.1.-, 1.2.1.18, 1.2.1.75 | SS1G_04782 | -
5,10-methylenetetrahydrofolate:NADP+ oxidoreductase | (6R)-5,10-methylenetetrahydrofolate + NADP(+) <=> (6R)-5,10-methenyltetrahydrofolate + NADPH | intracellular | 1.5.1.5 | SS1G_03895 or SS1G_07751 | -
5,10-Methenyltetrahydrofolate 5-hydrolase (decyclizing) | H2O + (6R)-5,10-methenyltetrahydrofolate <=> H(+) + 10-formyltetrahydrofolate(2-) | intracellular | 3.5.4.9, 6.3.4.3 | SS1G_03895 | -
Formate:tetrahydrofolate ligase (ADP-forming) | ATP + formate + (6S)-5,6,7,8-tetrahydrofolate <=> 10-formyltetrahydrofolate(2-) + ADP + phosphate | intracellular | 3.5.4.9, 6.3.4.3 | SS1G_03895 or SS1G_04681 or SS1G_12872 | -
citrate hydro-lyase (cis-aconitate-forming) | H2O + cis-aconitate(3-) <=> citrate | intracellular | 4.2.1.3, 4.2.1.4 | SS1G_10635 or SS1G_11047 | -
acetyl-CoA:oxaloacetate C-acetyltransferase [(pro-S)-carboxymethyl-forming, ADP-phosphorylating] | CoA + citrate + ATP <=> acetyl-CoA(4-) + oxaloacetate + ADP + phosphate | intracellular | 2.3.3.8, 4.1.3.6 | SS1G_02378 or SS1G_02379 or SS1G_00242 or SS1G_01625 or SS1G_04899 | -
Acetate:CoA ligase (AMP-forming) | diphosphate(3-) + AMP + acetyl-CoA(4-) <=> CoA + acetate + ATP | intracellular | 6.2.1.1 | SS1G_05351 | -
ATP:acetate phosphotransferase | acetyl phosphate(2-) + ADP <=> acetate + ATP | intracellular | 2.7.2.1, 2.7.2.15 | SS1G_06789 | -
Acetyl-CoA:acetyl-CoA C-acetyltransferase | CoA + acetoacetyl-CoA(4-) <=> 2 acetyl-CoA(4-) | intracellular | 2.3.1.16, 2.3.1.9 | SS1G_02923 or SS1G_12152 | -
Acetyl-CoA:carbon-dioxide ligase (ADP-forming) | H(+) + malonyl-CoA(5-) + ADP + phosphate <=> acetyl-CoA(4-) + ATP + bicarbonate | intracellular | 6.4.1.2 | SS1G_06348 | -
Pyruvate:carbon-dioxide ligase (ADP-forming) | pyruvate + ATP + bicarbonate <=> H(+) + oxaloacetate + ADP + phosphate | intracellular | 6.4.1.1 | SS1G_12839 | -
phosphate:oxaloacetate carboxy-lyase (adding phosphate;phosphoenolpyruvate-forming) | H(+) + oxaloacetate + phosphate <=> CO(2) + H2O + phosphoenolpyruvate | intracellular | 4.1.1.31 | SS1G_02281 | -
pyruvate:ferredoxin 2-oxidoreductase (CoA-acetylating) | H(+) + CO(2) + reduced ferredoxin + acetyl-CoA(4-) <=> CoA + oxidized ferredoxin + pyruvate | intracellular | 1.2.7.-, 1.2.7.1 | SS1G_09626 or SS1G_11008 or SS1G_11343 or SS1G_14074 | -
2-oxoglutarate:ferredoxin oxidoreductase (decarboxylating) | 2 H(+) + CO(2) + 2 reduced ferredoxin + succinyl-CoA(5-) <=> CoA + 2 oxidized ferredoxin + 2-oxoglutarate | intracellular | 1.2.7.3 | SS1G_05934 or SS1G_10957 or SS1G_11008 | -
ATP:pyruvate,water phosphotransferase | H2O + pyruvate + ATP <=> 2 H(+) + AMP + phosphoenolpyruvate + phosphate | intracellular | 2.7.9.2 | SS1G_04568 | -
3-Hydroxypropionyl-CoA hydro-lyase | H2O + acryloyl-CoA(4-) <=> 3-hydroxypropanoyl-CoA(4-) | intracellular | 4.2.1.116, 4.2.1.17 | SS1G_00237 | -

Genes: SS1G_05351, SS1G_06854, SS1G_07524, SS1G_07857, SS1G_02378, SS1G_02379, SS1G_00242, SS1G_01625, SS1G_04899, SS1G_05243, SS1G_10635, SS1G_11047, SS1G_08975, SS1G_13825, SS1G_12839, SS1G_00237, SS1G_02923, SS1G_12152, SS1G_13805, SS1G_06789, SS1G_04924, SS1G_04160, SS1G_09958, SS1G_06348, SS1G_04782, SS1G_02009, SS1G_09764, SS1G_03895, SS1G_07751, SS1G_04681, SS1G_12872, SS1G_00672, SS1G_09626, SS1G_11008, SS1G_11343, SS1G_14074, SS1G_02281, SS1G_04568, SS1G_05934, SS1G_10957, SS1G_01661, SS1G_04384, SS1G_06173, SS1G_07864